A KEGG organism pathway
Organism: Akkermansia muciniphila (Prokaryotes > Bacteria > Verrucomicrobiota > Akkermansia)
Derived from the reference map by orthology, which does not show that the pathway is active here.

Reactions:
  Glycine <=> L-Serine. 5,10-Methylenetetrahydrofolate + Glycine + H2O <=> Tetrahydrofolate + L-Serine (R00945, EC 2.1.2.1). Catalysed by glycine hydroxymethyltransferase: Amuc_1630.

Name of this pathway: Cyanoamino acid metabolism - Akkermansia muciniphila
KEGG pathway amu00460
Class: Metabolism > Metabolism of other amino acids
